KBase model GCF_000759535.1: Inorganic Ion Transport and Metabolism
Organism: Pseudomonas cremoricolorata
13 reactions and 25 genes.
The model file names no subsystems; reactions are grouped by the subsystem or pathway that their identifiers have in BiGG, VMH, KEGG or MetaCyc, so a group may be only a fragment of its pathway.

- H+ [extracellular space] + Nitrite [extracellular space] <-> H+ [cytosol] + Nitrite [cytosol]. nitrite transport in via proton symport, reversible, encoded by LK03_RS17220.
- H2O [cytosol] + ATP [cytosol] + Cd2+ [cytosol] -> ADP [cytosol] + Phosphate [cytosol] + H+ [cytosol] + Cd2+ [extracellular space]. Cadmium-translocating P-type ATPase (EC 3.6.3.3, 3.6.3.46, 3.A.3.-.-), encoded by LK03_RS08620 and LK03_RS04805.
- O2 + FMNH2 + Sulfoacetate -> H2O + Glyoxalate + FMN + H+ + Sulfite in the cytosol. FMNH2-dependent monooxygenase (sulfoacetate), encoded by LK03_RS17835 and LK03_RS18245 and LK03_RS05040.
- H2O [cytosol] + ATP [cytosol] + Phosphate [extracellular space] <-> ADP [cytosol] + 2 Phosphate [cytosol] + H+ [cytosol]. phosphate-transporting ATPase (EC 3.6.3.27, 3.A.1.7.-, 7.3.2.1), encoded by LK03_RS05645 and LK03_RS12195 and LK03_RS12190 and LK03_RS05635 and LK03_RS12205 and LK03_RS12200 and LK03_RS05640 and LK03_RS05650.
- H2O [cytosol] + ATP [cytosol] + Zn2+ [extracellular space] -> ADP [cytosol] + Phosphate [cytosol] + Zn2+ [cytosol] + H+ [cytosol]. zinc transport via ABC system (EC 3.A.1.15.-, 7.2.2.s), encoded by LK03_RS06515 and LK03_RS06500 and LK03_RS06505.
- H2O [cytosol] + ATP [cytosol] + K+ [extracellular space] -> ADP [cytosol] + Phosphate [cytosol] + H+ [cytosol] + K+ [cytosol]. K(+)-importing ATPase (EC 3.6.3.10, 3.6.3.12, 7.2.2.d), encoded by LK03_RS14050 or LK03_RS14045 or LK03_RS14055.
- O2 + Taurine + FMNH2 -> H2O + FMN + H+ + Sulfite + Aminoacetaldehyde in the cytosol. FMN-dependent monooxygenase (taurine) (EC 1.14.14.5), encoded by LK03_RS17835 and LK03_RS18245 and LK03_RS05040.
- H2O [cytosol] + ATP [cytosol] + Sulfate [extracellular space] -> ADP [cytosol] + Phosphate [cytosol] + Sulfate [cytosol] + H+ [cytosol]. sulfate-transporting ATPase (EC 3.6.3.25), encoded by LK03_RS07025 and LK03_RS07020 and LK03_RS07030 and LK03_RS12795 and LK03_RS07015.
- H2O [cytosol] + ATP [cytosol] + fe3 [extracellular space] -> ADP [cytosol] + Phosphate [cytosol] + H+ [cytosol] + fe3 [cytosol]. ATP phosphohydrolase (ferric-ion-transporting) (EC 3.6.3.30, 7.2.2.e), no gene assigned.
- H2O [cytosol] + ATP [cytosol] + Hg2+ [cytosol] -> ADP [cytosol] + Phosphate [cytosol] + H+ [cytosol] + Hg2+ [extracellular space]. Mercury (Hg+2) ABC transporter, encoded by LK03_RS08620 and LK03_RS04805.
- O2 + FMNH2 + ethanesulfonate -> H2O + FMN + H+ + Acetaldehyde + Sulfite in the cytosol. FMNH2-dependent monooxygenase (ethanesulfonate), encoded by LK03_RS17835 and LK03_RS18245 and LK03_RS05040.
- H2O [cytosol] + ATP [cytosol] + H2S2O3 [extracellular space] -> ADP [cytosol] + Phosphate [cytosol] + H+ [cytosol] + H2S2O3 [cytosol]. thiosulfate transport via ABC system (EC 3.6.3.25, 7.3.2.d), encoded by (LK03_RS07015 and LK03_RS12795) or LK03_RS07030.
- O2 + FMNH2 + Isethionate -> H2O + FMN + H+ + Sulfite + Glycolaldehyde in the cytosol. FMNH2-dependent monooxygenase (EC 1.14.14.5), encoded by LK03_RS17835 and LK03_RS18245 and LK03_RS05040.

Genes: LK03_RS17220, LK03_RS08620, LK03_RS04805, LK03_RS17835, LK03_RS18245, LK03_RS05040, LK03_RS05645, LK03_RS12195, LK03_RS12190, LK03_RS05635, LK03_RS12205, LK03_RS12200, LK03_RS05640, LK03_RS05650, LK03_RS06515, LK03_RS06500, LK03_RS06505, LK03_RS14050, LK03_RS14045, LK03_RS14055, LK03_RS07025, LK03_RS07020, LK03_RS07030, LK03_RS12795, LK03_RS07015